Central Metabolism in Poseidonocella sedimentorum KMM 9023 NRIC 0796 JCM 17311 KCTC 23692
Subsystem of EMBL GEMs Poseidonocella sedimentorum KMM 9023 NRIC 0796 JCM 17311 KCTC 23692, a genome-scale metabolic model of Poseidonocella sedimentorum KMM 9023 NRIC 0796 JCM 17311 KCTC 23692. It holds 5 reactions and 7 genes.
The model file names no subsystems; reactions are grouped by the subsystem or pathway that their identifiers have in BiGG, VMH, KEGG or MetaCyc, so a group may be only a fragment of its pathway.

1. Glycerol-3-phosphate dehydrogenase (FAD) (G3PD), EC 1.1.99.5
   FAD + Glycerol 3-phosphate => Dihydroxyacetone phosphate + FADH2  (cytosol)
   Genes: WP_092081737.1

2. Gamma-hydroxybutyrate dehydrogenase (NADPH) (GHBDHy), EC 1.1.1.-, 1.1.1.
   H+ + NADPH + Succinic semialdehyde <=> Gamma-hydroxybutyrate + NADP+  (cytosol)
   Genes: WP_092075828.1

3. Inositol 2-dehydrogenase (INS2D), EC 1.1.1.18
   Myo-Inositol + NAD+ => H+ + NADH + 2-Inosose  (cytosol)
   Genes: WP_092076263.1 or WP_092078830.1

4. 3-oxoacid CoA-transferase (Succinyl-CoA: acetoacetate) (OCOAT1), EC 2.8.3.5
   Acetoacetate + Succinyl-CoA => Acetoacetyl-CoA + Succinate  (cytosol)
   Genes: WP_092075614.1 or WP_092075618.1 or (WP_092075614.1 and WP_092075618.1)

5. Pyruvate,phosphate dikinase. (PPDK), EC 2.7.9.1
   ATP + Phosphate + Pyruvate => AMP + H+ + Phosphoenolpyruvate + Diphosphate  (cytosol)
   Genes: WP_092080267.1